# Lysosome - Kosmotoga pacifica
KEGG pathway kpf04142
Organism: Kosmotoga pacifica (Prokaryotes > Bacteria > Thermotogota > Kosmotoga)
The steps and any description are KEGG's general ones. This genome's genes are matched to them by orthology.
Class: Cellular Processes > Transport and catabolism

Lysosomes are membrane-delimited organelles in animal cells serving as the cell's main digestive compartment to which all sorts of macromolecules are delivered for degradation. They contain more than 40 hydrolases in an acidic environment (pH of about 5). After synthesis in the ER, lysosomal enzymes are decorated with mannose-6-phosphate residues, which are recognized by mannose-6-phosphate receptors in the trans-Golgi network. They are packaged into clathrin-coated vesicles and are transported to late endosomes. Substances for digestion are acquired by the lysosomes via a series of processes including endocytosis, phagocytosis, and autophagy.

Genes:
IX53_08180: hypothetical protein [K01192; EC 3.2.1.25]
IX53_06900: hypothetical protein [K01197; EC 3.2.1.35]
